Ligand: SHBG
Organism: Bos taurus

Receptors in cell-cell communication lists:
- GPRC6A (G protein-coupled receptor family C group 6 member A): listed by ConnectomeDB2025; inferred from the human pair; PMID 27673554, 31857654